Organism: Thalassotalea litorea. Proteins placed by automatic annotation (unreviewed entries).

Sub-pathway: CDP-diacylglycerol from sn-glycerol 3-phosphate
Step 1 of 3: glycerol-3-phosphate 1-O-acyltransferase (EC 2.3.1.15). Genes: plsB (FE810_11180, A0A5R9IJJ1)
  sn-glycerol 3-phosphate + an acyl-CoA = a 1-acyl-sn-glycero-3-phosphate + CoA [RHEA:15325]
Step 2 of 3: 1-acylglycerol-3-phosphate O-acyltransferase (EC 2.3.1.51). Genes: FE810_03125 (A0A5R9IP49)
  a 1-acyl-sn-glycero-3-phosphate + an acyl-CoA = a 1,2-diacyl-sn-glycero-3-phosphate + CoA [RHEA:19709]
Step 3 of 3: phosphatidate cytidylyltransferase (EC 2.7.7.41). Genes: FE810_01300 (A0A5R9IQD0)
  a 1,2-diacyl-sn-glycero-3-phosphate + CTP + H(+) = a CDP-1,2-diacyl-sn-glycerol + diphosphate [RHEA:16229]

Pathway: CDP-diacylglycerol biosynthesis (phospholipid metabolism) in Thalassotalea litorea.
